Terpenoid backbone biosynthesis - Gloeocapsa sp. PCC 7428
KEGG pathway glp00900
Organism: Gloeocapsa sp. PCC 7428 (Prokaryotes > Bacteria > Cyanobacteriota > Gloeocapsa)
The steps and any description are KEGG's general ones. This genome's genes are matched to them by orthology.
Class: Metabolism > Metabolism of terpenoids and polyketides

Terpenoids, also known as isoprenoids, are a large class of natural products consisting of isoprene (C5) units. There are two biosynthetic pathways, the mevalonate pathway and the non-mevalonate pathway or the MEP/DOXP pathway, for the terpenoid building blocks: isopentenyl diphosphate (IPP) and dimethylallyl diphosphate (DMAPP). The action of prenyltransferases then generates higher-order building blocks: geranyl diphosphate (GPP), farsenyl diphosphate (FPP), and geranylgeranyl diphosphate (GGPP), which are the precursors of monoterpenoids (C10), sesquiterpenoids (C15), and diterpenoids (C20), respectively. Condensation of these building blocks gives rise to the precursors of sterols (C30) and carotenoids (C40). The MEP/DOXP pathway is absent in higher animals and fungi, but in green plants the MEP/DOXP and mevalonate pathways co-exist in separate cellular compartments. The MEP/DOXP pathway, operating in the plastids, is responsible for the formation of essential oil monoterpenes and linalyl acetate, some sesquiterpenes, diterpenes, and carotenoids and phytol. The mevalonate pathway, operating in the cytosol, gives rise to triterpenes, sterols, and most sesquiterpenes.

## C5 isoprenoid biosynthesis, non-mevalonate pathway (module M00096, complete in this genome)
Step 1: D-Glyceraldehyde 3-phosphate + Pyruvate <=> 1-Deoxy-D-xylulose 5-phosphate. Pyruvate + D-Glyceraldehyde 3-phosphate <=> 1-Deoxy-D-xylulose 5-phosphate + CO2 (R05636, EC 2.2.1.7). Catalysed by 1-deoxy-D-xylulose-5-phosphate synthase: Glo7428_0884.
Step 2: 1-Deoxy-D-xylulose 5-phosphate => 2-C-Methyl-D-erythritol 4-phosphate. 2-C-Methyl-D-erythritol 4-phosphate + NADP+ <=> 1-Deoxy-D-xylulose 5-phosphate + NADPH + H+ (R05688, EC 1.1.1.267). Catalysed by 1-deoxy-D-xylulose-5-phosphate reductoisomerase: Glo7428_1743.
Step 3: 2-C-Methyl-D-erythritol 4-phosphate => 4-(Cytidine 5'-diphospho)-2-C-methyl-D-erythritol. 2-C-Methyl-D-erythritol 4-phosphate + CTP <=> 4-(Cytidine 5'-diphospho)-2-C-methyl-D-erythritol + Diphosphate (R05633, EC 2.7.7.60). Catalysed by 2-C-methyl-D-erythritol 4-phosphate cytidylyltransferase: Glo7428_3590.
Step 4: 4-(Cytidine 5'-diphospho)-2-C-methyl-D-erythritol => 2-Phospho-4-(cytidine 5'-diphospho)-2-C-methyl-D-erythritol. 4-(Cytidine 5'-diphospho)-2-C-methyl-D-erythritol + ATP <=> 2-Phospho-4-(cytidine 5'-diphospho)-2-C-methyl-D-erythritol + ADP (R05634, EC 2.7.1.148). Catalysed by 4-diphosphocytidyl-2-C-methyl-D-erythritol kinase: Glo7428_2366.
Step 5: 2-Phospho-4-(cytidine 5'-diphospho)-2-C-methyl-D-erythritol => 2-C-Methyl-D-erythritol 2,4-cyclodiphosphate. 2-Phospho-4-(cytidine 5'-diphospho)-2-C-methyl-D-erythritol <=> 2-C-Methyl-D-erythritol 2,4-cyclodiphosphate + CMP (R05637, EC 4.6.1.12). Catalysed by 2-C-methyl-D-erythritol 2,4-cyclodiphosphate synthase: Glo7428_1235.
Step 6: 2-C-Methyl-D-erythritol 2,4-cyclodiphosphate => 1-Hydroxy-2-methyl-2-butenyl 4-diphosphate. 2-C-Methyl-D-erythritol 2,4-cyclodiphosphate + 2 Reduced ferredoxin <=> 1-Hydroxy-2-methyl-2-butenyl 4-diphosphate + H2O + 2 Oxidized ferredoxin (R08689, EC 1.17.7.1). Catalysed by (E)-4-hydroxy-3-methylbut-2-enyl-diphosphate synthase: Glo7428_4666. Alternatively: 1-Hydroxy-2-methyl-2-butenyl 4-diphosphate + H2O + Oxidized flavodoxin <=> 2-C-Methyl-D-erythritol 2,4-cyclodiphosphate + Reduced flavodoxin (R10859, EC 1.17.7.3). Catalysed by (E)-4-hydroxy-3-methylbut-2-enyl-diphosphate synthase: Glo7428_4666.
Step 7: 1-Hydroxy-2-methyl-2-butenyl 4-diphosphate => Isopentenyl diphosphate. 1-Hydroxy-2-methyl-2-butenyl 4-diphosphate + 2 Reduced ferredoxin + 2 H+ <=> Isopentenyl diphosphate + 2 Oxidized ferredoxin + H2O (R05884, EC 1.17.7.4). Catalysed by 4-hydroxy-3-methylbut-2-en-1-yl diphosphate reductase: Glo7428_3895.
Step 8: Isopentenyl diphosphate <=> Dimethylallyl diphosphate (R01123, EC 5.3.3.2). Catalysed by isopentenyl-diphosphate Delta-isomerase: Glo7428_0204.

## C10-C20 isoprenoid biosynthesis, bacteria (module M00364, complete in this genome)
Step 1: Dimethylallyl diphosphate + Isopentenyl diphosphate => Geranyl diphosphate. Dimethylallyl diphosphate + Isopentenyl diphosphate <=> Diphosphate + Geranyl diphosphate (R01658, EC 2.5.1.1). Catalysed by geranylgeranyl diphosphate synthase, type II: Glo7428_1090.
Step 2: Geranyl diphosphate + Isopentenyl diphosphate => trans,trans-Farnesyl diphosphate. Geranyl diphosphate + Isopentenyl diphosphate <=> Diphosphate + trans,trans-Farnesyl diphosphate (R02003, EC 2.5.1.10). Catalysed by geranylgeranyl diphosphate synthase, type II: Glo7428_1090.
Step 3: trans,trans-Farnesyl diphosphate + Isopentenyl diphosphate => Geranylgeranyl diphosphate. trans,trans-Farnesyl diphosphate + Isopentenyl diphosphate <=> Diphosphate + Geranylgeranyl diphosphate (R02061, EC 2.5.1.29). Catalysed by geranylgeranyl diphosphate synthase, type II: Glo7428_1090.

## Further reactions
  trans-Anhydromevalonate 5-phosphate => Isopentenyl phosphate. trans-Anhydromevalonate 5-phosphate <=> Isopentenyl phosphate + CO2 (R12895, EC 4.1.1.126). Catalysed by flavin prenyltransferase: Glo7428_2918.
  1-Hydroxy-2-methyl-2-butenyl 4-diphosphate => Dimethylallyl diphosphate. Dimethylallyl diphosphate + 2 Oxidized ferredoxin + H2O <=> 1-Hydroxy-2-methyl-2-butenyl 4-diphosphate + 2 Reduced ferredoxin + 2 H+ (R08210, EC 1.17.7.4). Catalysed by 4-hydroxy-3-methylbut-2-en-1-yl diphosphate reductase: Glo7428_3895.
  Geranyl diphosphate => all-trans-Nonaprenyl diphosphate. Geranyl diphosphate + 7 Isopentenyl diphosphate <=> all-trans-Nonaprenyl diphosphate + 7 Diphosphate (R09250, EC 2.5.1.84). Catalysed by all-trans-nonaprenyl-diphosphate synthase: Glo7428_0843.
  trans,trans-Farnesyl diphosphate => di-trans,poly-cis-Undecaprenyl diphosphate. trans,trans-Farnesyl diphosphate + 8 Isopentenyl diphosphate <=> di-trans,poly-cis-Undecaprenyl diphosphate + 8 Diphosphate (R06447, EC 2.5.1.31). Catalysed by undecaprenyl diphosphate synthase: Glo7428_2709.
  Geranylgeranyl diphosphate => Phytyl diphosphate. Geranylgeranyl diphosphate + 3 H+ + 3 NADPH <=> Phytyl diphosphate + 3 NADP+ (R02063, EC 1.3.1.83). Catalysed by geranylgeranyl diphosphate/geranylgeranyl-bacteriochlorophyllide a reductase: Glo7428_1539.
  Geranylgeranyl diphosphate => all-trans-Nonaprenyl diphosphate. Geranylgeranyl diphosphate + 5 Isopentenyl diphosphate <=> all-trans-Nonaprenyl diphosphate + 5 Diphosphate (R09251, EC 2.5.1.85). Catalysed by all-trans-nonaprenyl-diphosphate synthase: Glo7428_0843.

## Compounds on the reference map, across all species
Pyruvate; Acetyl-CoA; D-Glyceraldehyde 3-phosphate; Isopentenyl diphosphate; Dimethylallyl diphosphate; Acetoacetyl-CoA; Geranyl diphosphate; Geranylgeranyl diphosphate; (S)-3-Hydroxy-3-methylglutaryl-CoA; (R)-Mevalonate; trans,trans-Farnesyl diphosphate; (R)-5-Phosphomevalonate; (2E,6E)-Farnesol; (R)-5-Diphosphomevalonate; all-trans-Hexaprenyl diphosphate; cis-1,4-Polyisoprene; 2-trans,6-trans-Farnesal; all-trans-Nonaprenyl diphosphate; all-trans-Octaprenyl diphosphate; all-trans-Heptaprenyl diphosphate; Protein C-terminal S-farnesyl-L-cysteine; di-trans,poly-cis-Undecaprenyl diphosphate; Protein C-terminal S-farnesyl-L-cysteine methyl ester; Phytyl diphosphate; ditrans,polycis-Polyprenyl diphosphate; Polyprenol; 2-C-Methyl-D-erythritol 4-phosphate; 4-(Cytidine 5'-diphospho)-2-C-methyl-D-erythritol; 2-Phospho-4-(cytidine 5'-diphospho)-2-C-methyl-D-erythritol; 1-Deoxy-D-xylulose 5-phosphate; 2-C-Methyl-D-erythritol 2,4-cyclodiphosphate; 1-Hydroxy-2-methyl-2-butenyl 4-diphosphate; Isoprene; 2-cis,6-trans-Farnesyl diphosphate; all-trans-Decaprenyl diphosphate; trans,octacis-Decaprenyl diphosphate; Farnesylcysteine; 2-cis,6-cis-Farnesyl diphosphate; tritrans,heptacis-Undecaprenyl diphosphate; trans,polycis-Polyprenyl diphosphate; S-Farnesyl protein; trans,trans-Farnesyl phosphate; Isopentenyl phosphate; (R)-Mevalonate 3-phosphate; (R)-Mevalonate 3,5-bisphosphate; trans-Anhydromevalonate 5-phosphate

## Modules complete in this genome
  C10-C20 isoprenoid biosynthesis, bacteria (M00364)
  C5 isoprenoid biosynthesis, non-mevalonate pathway (M00096)

## Related pathways
  Glycolysis / Gluconeogenesis; Ubiquinone and other terpenoid-quinone biosynthesis; Cysteine and methionine metabolism; Carotenoid biosynthesis
